A KEGG organism pathway
Organism: Vibrio alfacsensis (Prokaryotes > Bacteria > other Gammaproteobacteria > Vibrio)
The steps and any description are KEGG's general ones. This genome's genes are matched to them by orthology.

## Reaction sequence 1
1) L-Glutamate => N-Acetyl-L-glutamate. Acetyl-CoA + L-Glutamate <=> CoA + N-Acetyl-L-glutamate (R00259, EC 2.3.1.1). Catalysed by argininosuccinate lyase / amino-acid N-acetyltransferase: D1115_01610.
2) N-Acetyl-L-glutamate => N-Acetyl-L-glutamate 5-phosphate. ATP + N-Acetyl-L-glutamate <=> ADP + N-Acetyl-L-glutamate 5-phosphate (R02649, EC 2.7.2.8). Catalysed by acetylglutamate kinase: argB (D1115_01600).
3) N-Acetyl-L-glutamate 5-phosphate => N-Acetyl-L-glutamate 5-semialdehyde. N-Acetyl-L-glutamate 5-semialdehyde + Orthophosphate + NADP+ <=> N-Acetyl-L-glutamate 5-phosphate + NADPH + H+ (R03443, EC 1.2.1.38). Catalysed by N-acetyl-gamma-glutamyl-phosphate reductase: D1115_01595.
4) N-Acetyl-L-glutamate 5-semialdehyde => N-Acetylornithine. N-Acetylornithine + 2-Oxoglutarate <=> N-Acetyl-L-glutamate 5-semialdehyde + L-Glutamate (R02283, EC 2.6.1.11). Catalysed by acetylornithine/N-succinyldiaminopimelate aminotransferase: D1115_01410.
5) N-Acetylornithine => L-Ornithine. N-Acetylornithine + H2O <=> Acetate + L-Ornithine (R00669, EC 3.5.1.16). Catalysed by acetylornithine deacetylase: D1115_01590.

## Reaction sequence 2 (genes listed for only part of it)
1) Ammonia => L-Glutamine. ATP + L-Glutamate + Ammonia <=> ADP + Orthophosphate + L-Glutamine (R00253, EC 6.3.1.2). Catalysed by glutamine synthetase: D1115_14645.
2) L-Glutamine => Carbamoyl phosphate. 2 ATP + L-Glutamine + HCO3- + H2O <=> 2 ADP + Orthophosphate + L-Glutamate + Carbamoyl phosphate (R00575, EC 6.3.5.5). Catalysed by carbamoyl-phosphate synthase large subunit: D1115_12985; carbamoyl-phosphate synthase small subunit: D1115_12990.
3) Carbamoyl phosphate => L-Citrulline. Carbamoyl phosphate + L-Ornithine <=> Orthophosphate + L-Citrulline (R01398, EC 2.1.3.3). Catalysed by ornithine carbamoyltransferase: argF (D1115_02185).
4) L-Citrulline => N-(L-Arginino)succinate. Reaction R01954. No gene is listed for this step.
5) N-(L-Arginino)succinate => L-Arginine. N-(L-Arginino)succinate <=> Fumarate + L-Arginine (R01086, EC 4.3.2.1). Catalysed by argininosuccinate lyase / amino-acid N-acetyltransferase: D1115_01610.
6) L-Arginine => CO2 + Ammonia. Reaction R13308. No gene is listed for this step.

## Further reactions
* N-Acetyl-L-citrulline => L-Citrulline. N-Acetyl-L-citrulline + H2O <=> Acetate + L-Citrulline (R09107, EC 3.5.1.16). Catalysed by acetylornithine deacetylase: D1115_01590.
* L-Arginine <=> L-Citrulline. L-Arginine + H2O <=> L-Citrulline + Ammonia (R00552, EC 3.5.3.6). Catalysed by arginine deiminase: arcA (D1115_02190).
* L-Glutamine => Ammonia. L-Glutamine + H2O <=> L-Glutamate + Ammonia (R00256, EC 3.5.1.2, 6.3.5.5). Catalysed by glutaminase: D1115_02465; carbamoyl-phosphate synthase large subunit: D1115_12985; carbamoyl-phosphate synthase small subunit: D1115_12990.
* Urea => Ammonia + HCO3-. Urea + 2 H2O <=> HCO3- + 2 Ammonia (R13420, EC 3.5.1.5). Catalysed by urease subunit beta: ureB (D1115_19795); urease subunit gamma: ureA (D1115_19800).
* 2-Oxoglutarate => L-Glutamate. L-Alanine + 2-Oxoglutarate <=> Pyruvate + L-Glutamate (R00258, EC 2.6.1.2). Catalysed by alanine-synthesizing transaminase: D1115_10635.
* 2-Oxoglutarate => L-Glutamate. L-Aspartate + 2-Oxoglutarate <=> Oxaloacetate + L-Glutamate (R00355, EC 2.6.1.1). Catalysed by aspartate aminotransferase: D1115_18965.

The pathway described above: Arginine biosynthesis - Vibrio alfacsensis
KEGG pathway vaf00220
Class: Metabolism > Amino acid metabolism

## Modules complete in this genome
* Ornithine biosynthesis, glutamate => ornithine (M00028)
